Path2Models BMID000000142248: Carbon fixation in photosynthetic organisms
Organism: Dehalobacter sp. DCA
15 reactions and 15 genes.
The model assigns no subsystems; reactions are grouped by the KEGG pathway of their KEGG reaction, so a group may be only a fragment of its pathway. Arrows are two-way because the pipeline did not curate directions.

reaction | equation | compartment | EC | gene rule | PMID
D-fructose-1,6-bisphosphate D-glyceraldehyde-3-phosphate-lyase (glycerone-phosphate-forming) | D-fructofuranose 1,6-bisphosphate(4-) ⇌ D-glyceraldehyde 3-phosphate + glycerone phosphate | intracellular | 4.1.2.13 | DHBDCA_p2804 | -
D-glyceraldehyde-3-phosphate:NAD+ oxidoreductase (phosphorylating) | H(+) + NADH(2-) + 3-phosphonato-D-glyceroyl phosphate(4-) ⇌ D-glyceraldehyde 3-phosphate + NAD(+) + phosphate | intracellular | 1.2.1.12, 1.2.1.13, 1.2.1.59 | DHBDCA_p594 | -
D-glyceraldehyde-3-phosphate aldose-ketose-isomerase | glycerone phosphate ⇌ D-glyceraldehyde 3-phosphate | intracellular | 5.3.1.1 | DHBDCA_p2822 | -
Sedoheptulose-7-phosphate:D-glyceraldehyde-3-phosphate glycolaldehyde transferase | sedoheptulose 7-phosphate(2-) + D-glyceraldehyde 3-phosphate ⇌ D-xylulose 5-phosphate(2-) + D-ribose 5-phosphate | intracellular | 2.2.1.1 | DHBDCA_p1560 or DHBDCA_p2851 or DHBDCA_p2852 | -
D-ribose-5-phosphate aldose-ketose-isomerase | D-ribulose 5-phosphate(2-) ⇌ D-ribose 5-phosphate | intracellular | 5.3.1.20, 5.3.1.6 | DHBDCA_p2888 | -
D-Ribulose-5-phosphate 3-epimerase | D-xylulose 5-phosphate(2-) ⇌ D-ribulose 5-phosphate(2-) | intracellular | 5.1.3.1 | DHBDCA_p2168 | -
D-Fructose 6-phosphate:D-glyceraldehyde-3-phosphate glycolaldehyde transferase | D-xylulose 5-phosphate(2-) + D-erythrose 4-phosphate(2-) ⇌ D-glyceraldehyde 3-phosphate + beta-D-fructofuranose 6-phosphate(2-) | intracellular | 2.2.1.1 | DHBDCA_p1560 or DHBDCA_p2851 or DHBDCA_p2852 | -
D-glyceraldehyde-3-phosphate:NADP+ oxidoreductase (phosphorylating) | H(+) + 3-phosphonato-D-glyceroyl phosphate(4-) + NADPH ⇌ NADP(+) + D-glyceraldehyde 3-phosphate + phosphate | intracellular | 1.2.1.13, 1.2.1.59 | DHBDCA_p594 | -
D-Fructose-1,6-bisphosphate 1-phosphohydrolase | H2O + D-fructofuranose 1,6-bisphosphate(4-) ⇌ beta-D-fructofuranose 6-phosphate(2-) + phosphate | intracellular | 3.1.3.11 | DHBDCA_p2896 or DHBDCA_p813 | -
(S)-malate:NAD+ oxidoreductase (decarboxylating) | NAD(+) + (S)-malate ⇌ NADH(2-) + CO(2) + pyruvate | intracellular | 1.1.1.38, 1.1.1.39, 1.1.1.40, 4.1.1.3 | DHBDCA_p335 | -
ATP:pyruvate,phosphate phosphotransferase | pyruvate + ATP + phosphate ⇌ H(+) + diphosphate(3-) + AMP + phosphoenolpyruvate | intracellular | 2.7.9.1 | DHBDCA_p2532 | -
L-Alanine:2-oxoglutarate aminotransferase | pyruvate + L-glutamate ⇌ 2-oxoglutarate + L-alanine zwitterion | intracellular | 2.6.1.2 | DHBDCA_p1842 or DHBDCA_p2754 | -
L-Aspartate:2-oxoglutarate aminotransferase | oxaloacetate + L-glutamate ⇌ 2-oxoglutarate + L-aspartate(1-) | intracellular | 2.6.1.1 | DHBDCA_p1842 or DHBDCA_p2754 | -
Sedoheptulose 1,7-bisphosphate D-glyceraldehyde-3-phosphate-lyase | D-erythrose 4-phosphate(2-) + glycerone phosphate ⇌ sedoheptulose 1,7-bisphosphate(4-) | intracellular | 4.1.2.-, 4.1.2.13 | DHBDCA_p2804 | -
ATP:3-phospho-D-glycerate 1-phosphotransferase | 3-phosphonato-D-glyceroyl phosphate(4-) + ADP ⇌ 3-phospho-D-glycerate + ATP | intracellular | 2.7.2.3 | DHBDCA_p2823 | -

Genes: DHBDCA_p2804, DHBDCA_p594, DHBDCA_p2822, DHBDCA_p2896, DHBDCA_p813, DHBDCA_p2823, DHBDCA_p1560, DHBDCA_p2851, DHBDCA_p2852, DHBDCA_p2888, DHBDCA_p2168, DHBDCA_p1842, DHBDCA_p2754, DHBDCA_p2532, DHBDCA_p335